Transport, Outer Membrane Porin in Roseomonas aerilata DSM 19363
Subsystem of EMBL GEMs Roseomonas aerilata DSM 19363, a genome-scale metabolic model of Roseomonas aerilata DSM 19363. It holds 91 reactions and 5 genes.
The model file names no subsystems; reactions are grouped by the subsystem or pathway that their identifiers have in BiGG, VMH, KEGG or MetaCyc, so a group may be only a fragment of its pathway.

1. D Glycerate 2 phosphate transport via diffusion extracellular to periplasm (2PGtex)
   D-Glycerate 2-phosphate [extracellular space] <=> D-Glycerate 2-phosphate [periplasm]
   Genes: WP_043829571.1

2. 3 hydroxyphenylacetic acid transport via diffusion extracellular to periplasm (3hoxpactex)
   3 Hydroxyphenylacetic acid [extracellular space] <=> 3 Hydroxyphenylacetic acid [periplasm]
   Genes: WP_043829571.1 or WP_043830633.1

3. 3 Phospho D glycerate transport via diffusion extracellular to periplasm (3PGtex)
   3-Phospho-D-glycerate [extracellular space] <=> 3-Phospho-D-glycerate [periplasm]
   Genes: WP_043829571.1

4. Cisaconitat transport via diffusion extracellular to periplasm (ACONCtex)
   Cis-Aconitate [extracellular space] <=> Cis-Aconitate [periplasm]
   Genes: WP_043829571.1

5. Acetate transport via diffusion (extracellular to periplasm) (ACtex)
   Acetate [extracellular space] <=> Acetate [periplasm]
   Genes: WP_043829208.1 or WP_052402241.1

6. Adenine transport via diffusion (extracellular to periplasm) (ADEtex)
   Adenine [extracellular space] <=> Adenine [periplasm]

7. Agmatine transport via diffusion (extracellular to periplasm) (AGMtex)
   Agmatine [extracellular space] <=> Agmatine [periplasm]

8. Alpha-ketoglutarate transport via diffusion (extracellular to periplasm) (AKGtex)
   2-Oxoglutarate [extracellular space] <=> 2-Oxoglutarate [periplasm]

9. L-arginine transport via diffusion (extracellular to periplasm) (ARGtex)
   L-Arginine [extracellular space] <=> L-Arginine [periplasm]

10. Arsenite transport via diffusion (extracellular to periplasm) (ASO3tex)
   Arsenite [extracellular space] <=> Arsenite [periplasm]

11. L-aspartate transport via diffusion (extracellular to periplasm) (ASPtex)
   L-Aspartate [extracellular space] <=> L-Aspartate [periplasm]

12. Butanesulfonate transport via diffusion (extracellular to periplasm) (BUTSO3tex)
   Butanesulfonate [extracellular space] <=> Butanesulfonate [periplasm]
   Genes: WP_043829208.1 or WP_052402241.1

13. Butyrate transport via diffusion (extracellular to periplasm) (BUTtex)
   Butyrate (n-C4:0) [extracellular space] <=> Butyrate (n-C4:0) [periplasm]
   Genes: WP_043829208.1 or WP_052402241.1

14. Calcium (Ca+2) transport via diffusion (extracellular to periplasm) (CA2tex), EC 3.6.3.8
   Calcium [extracellular space] <=> Calcium [periplasm]
   Genes: WP_043829208.1 or WP_052402241.1

15. Cellobiose transport transport via diffusion extracellular to periplasm (CLBtex)
   Cellobiose [extracellular space] <=> Cellobiose [periplasm]
   Genes: WP_043829571.1 or WP_043830633.1

16. Cellobiose transport via permease (CLBtpp)
   Cellobiose [periplasm] => Cellobiose [cytosol]

17. Chloride (Cl-1) transport via diffusion (extracellular to periplasm) (CLtex)
   Chloride [extracellular space] <=> Chloride [periplasm]
   Genes: WP_043829208.1 or WP_052402241.1

18. CO2 transport via diffusion (extracellular to periplasm) (CO2tex)
   CO2 [extracellular space] <=> CO2 [periplasm]
   Genes: WP_043829208.1 or WP_052402241.1

19. Cobalt (Co+2) transport via diffusion (extracellular to periplasm) (COBALT2tex)
   Co2+ [extracellular space] <=> Co2+ [periplasm]
   Genes: WP_043829208.1 or WP_052402241.1

20. L-carnitine transport via diffusion (extracellular to periplasm) (CRNtex)
   L-Carnitine [extracellular space] <=> L-Carnitine [periplasm]

21. Copper (Cu+2) transport via diffusion (extracellular to periplasm) (CU2tex)
   Cu2+ [extracellular space] <=> Cu2+ [periplasm]
   Genes: WP_043829208.1 or WP_052402241.1

22. D-arabinose transport via diffusion (extracellular to periplasm) (DARBtex)
   D Arabinose [extracellular space] <=> D Arabinose [periplasm]
   Genes: WP_043829571.1 or WP_043830633.1

23. Decanoate transport via diffusion (extracellular to periplasm) (DCAtex)
   Decanoate (n-C10:0) [extracellular space] <=> Decanoate (n-C10:0) [periplasm]

24. 2-dehydro-3-deoxy-D-gluconate transport via diffusion (extracellular to periplasm) (DDGLCNtex)
   2-Dehydro-3-deoxy-D-gluconate [extracellular space] <=> 2-Dehydro-3-deoxy-D-gluconate [periplasm]

25. Deoxyribose transport via diffusion extracellular to periplasm (DRIBtex)
   Deoxyribose [extracellular space] <=> Deoxyribose [periplasm]
   Genes: WP_043829571.1

26. Ethanolamine transport via diffusion (extracellular) (ETHAtex)
   Ethanolamine [extracellular space] <=> Ethanolamine [periplasm]

27. Ethanesulfonate transport via diffusion (extracellular to periplasm) (ETHSO3tex)
   Ethanesulfonate [extracellular space] <=> Ethanesulfonate [periplasm]
   Genes: WP_043829208.1 or WP_052402241.1

28. Ethanol transport via diffusion (extracellular to periplasm) (ETOHtex)
   Ethanol [extracellular space] <=> Ethanol [periplasm]
   Genes: WP_043829208.1 or WP_052402241.1

29. Iron (II) transport via diffusion (extracellular to periplasm) (FE2tex)
   Fe2+ [extracellular space] <=> Fe2+ [periplasm]
   Genes: WP_043829208.1 or WP_052402241.1

30. Iron (III) transport via diffusion (extracellular to periplasm) (FE3tex)
   Fe3+ [extracellular space] <=> Fe3+ [periplasm]
   Genes: WP_043829208.1 or WP_052402241.1

31. Formamide transport via diffusion extracellular to periplasm (FOAMtex)
   Formamide [extracellular space] <=> Formamide [periplasm]
   Genes: WP_043829571.1

32. Fumarate transport via diffusion (extracellular to periplasm) (FUMtex)
   Fumarate [extracellular space] <=> Fumarate [periplasm]

33. Glycero-3-phosphocholine transport via diffusion (extracellular to periplasm) (G3PCtex)
   Sn-Glycero-3-phosphocholine [extracellular space] <=> Sn-Glycero-3-phosphocholine [periplasm]

34. Glycero-3-phospho-1-inositol transport via diffusion (extracellular to periplasm) (G3PItex)
   Sn-Glycero-3-phospho-1-inositol [extracellular space] <=> Sn-Glycero-3-phospho-1-inositol [periplasm]

35. Glycerophosphserine transport via diffusion (extracellular to periplasm) (G3PStex)
   Glycerophosphoserine [extracellular space] <=> Glycerophosphoserine [periplasm]

36. D-galacturonate transport via diffusion (extracellular to periplasm) (GALURtex)
   D-Galacturonate [extracellular space] <=> D-Galacturonate [periplasm]
   Genes: WP_043829208.1 or WP_052402241.1

37. Glucose transport via diffusion (extracellular to periplasm) (GLCtex)
   D-Glucose [extracellular space] <=> D-Glucose [periplasm]

38. D-glucuronat transport via diffusion (extracellular to periplasm) (GLCURtex)
   D-Glucuronate [extracellular space] <=> D-Glucuronate [periplasm]
   Genes: WP_043829208.1 or WP_052402241.1

39. Glycine betaine transport via diffusion (extracellular to periplasm) (GLYBtex)
   Glycine betaine [extracellular space] <=> Glycine betaine [periplasm]

40. Glycerol-2-phosphate transport via diffusion (extracellular to periplasm) (GLYC2Ptex)
   Glycerol 2-phosphate [extracellular space] <=> Glycerol 2-phosphate [periplasm]

41. Glycerol transport via diffusion (extracellular to periplasm) (GLYCtex)
   Glycerol [extracellular space] <=> Glycerol [periplasm]
   Genes: WP_043829208.1 or WP_052402241.1

42. Glycine transport via diffusion (extracellular to periplasm) (GLYtex)
   Glycine [extracellular space] <=> Glycine [periplasm]

43. H2O transport via diffusion (extracellular to periplasm) (H2Otex)
   H2O [extracellular space] <=> H2O [periplasm]
   Genes: WP_043829208.1 or WP_043829274.1 or WP_052402241.1 (can also be spontaneous)

44. Hydrogen transport via diffusion (extracellular to periplasm) (H2tex)
   H2 [extracellular space] <=> H2 [periplasm]
   Genes: WP_043829208.1 or WP_052402241.1

45. L-histidine transport via diffusion (extracellular to periplasm) (HIStex)
   L-Histidine [extracellular space] <=> L-Histidine [periplasm]

46. Proton transport via diffusion (extracellular to periplasm) (Htex)
   H+ [extracellular space] <=> H+ [periplasm]
   Genes: WP_043829208.1 or WP_052402241.1

47. Hypoxanthine transport via diffusion (extracellular to periplasm) (HYXNtex)
   Hypoxanthine [extracellular space] <=> Hypoxanthine [periplasm]
   Genes: WP_043829208.1 or WP_052402241.1

48. Citrate transport via diffusion extracellular to periplasm (ICITtex)
   Isocitrate [extracellular space] <=> Isocitrate [periplasm]
   Genes: WP_043829571.1

49. L-isoleucine transport via diffusion (extracellular to periplasm) (ILEtex)
   L-Isoleucine [extracellular space] <=> L-Isoleucine [periplasm]
   Genes: WP_043829208.1 or WP_052402241.1

50. Inositol transport via diffusion (extracellular to periplasm) (INSTtex)
   Myo-Inositol [extracellular space] <=> Myo-Inositol [periplasm]

51. Isethionate transport via diffusion (extracellular to periplasm) (ISETACtex)
   Isethionic acid [extracellular space] <=> Isethionic acid [periplasm]
   Genes: WP_043829208.1 or WP_052402241.1

52. Potassium transport via diffusion (extracellular to periplasm) (Ktex)
   Potassium [extracellular space] <=> Potassium [periplasm]
   Genes: WP_043829208.1 or WP_052402241.1

53. L-leucine transport via diffusion (extracellular to periplasm) (LEUtex)
   L-Leucine [extracellular space] <=> L-Leucine [periplasm]
   Genes: WP_043829208.1 or WP_052402241.1

54. L-lysine transport via diffusion (extracellular to periplasm) (LYStex)
   L-Lysine [extracellular space] <=> L-Lysine [periplasm]
   Genes: WP_043829208.1 or WP_052402241.1

55. D-Malate transport via diffusion (extracellular to periplasm) (MALDtex)
   D-Malate [extracellular space] <=> D-Malate [periplasm]

56. Melibiose transport via diffusion (extracellular to periplasm) (MELIBtex)
   Melibiose [extracellular space] <=> Melibiose [periplasm]

57. Methanol transport via diffusion (extracellular to periplasm) (MEOHtex)
   Methanol [extracellular space] <=> Methanol [periplasm]
   Genes: WP_043829208.1 or WP_052402241.1

58. L-methionine transport via diffusion (extracellular to periplasm) (METtex)
   L-Methionine [extracellular space] <=> L-Methionine [periplasm]

59. Magnesium (Mg+2) transport via diffusion (extracellular to periplasm) (MG2tex)
   Magnesium [extracellular space] <=> Magnesium [periplasm]
   Genes: WP_043829208.1 or WP_052402241.1

60. Manganese (Mn+2) transport via diffusion (extracellular to periplasm) (MNtex)
   Mn2+ [extracellular space] <=> Mn2+ [periplasm]
   Genes: WP_043829208.1 or WP_052402241.1

61. Molybdate transport via diffusion (extracellular to periplasm) (MOBDtex)
   Molybdate [extracellular space] <=> Molybdate [periplasm]
   Genes: WP_043829208.1 or WP_052402241.1

62. Methanesulfonate transport via diffusion (extracellular to periplasm) (MSO3tex)
   Methanesulfonate [extracellular space] <=> Methanesulfonate [periplasm]
   Genes: WP_043829208.1 or WP_052402241.1

63. Sodium transport via diffusion (extracellular to periplasm) (NAtex)
   Sodium [extracellular space] <=> Sodium [periplasm]
   Genes: WP_043829208.1 or WP_052402241.1

64. Ammonia transport via diffusion (extracellular to periplasm) (NH4tex)
   Ammonium [extracellular space] <=> Ammonium [periplasm]
   Genes: WP_043829208.1 or WP_052402241.1 (can also be spontaneous)

65. Nickel transport via diffusion (extracellular to periplasm) (NI2tex)
   Nickel [extracellular space] <=> Nickel [periplasm]
   Genes: WP_043829208.1 or WP_052402241.1

66. Nitrite transport via diffusion (extracellular to periplasm) (NO2tex)
   Nitrite [extracellular space] <=> Nitrite [periplasm]
   Genes: WP_043829208.1 or WP_052402241.1

67. Nitrate transport via diffusion (extracellular to periplasm) (NO3tex)
   Nitrate [extracellular space] <=> Nitrate [periplasm]
   Genes: WP_043829208.1 or WP_052402241.1

68. Oxaloacetate transport via diffusion extracellular to periplasm (OAAtex), EC 5.3.2.2
   Oxaloacetate [extracellular space] <=> Oxaloacetate [periplasm]
   Genes: WP_043829571.1

69. Octanoate transport via diffusion (extracellular to periplasm) (OCTAtex)
   Octanoate (n-C8:0) [extracellular space] <=> Octanoate (n-C8:0) [periplasm]

70. Orotate transport via diffusion (extracellular to periplasm) (OROTtex)
   Orotate [extracellular space] <=> Orotate [periplasm]

71. L-phenylalanine transport via diffusion (extracellular to periplasm) (PHEtex)
   L-Phenylalanine [extracellular space] <=> L-Phenylalanine [periplasm]

72. Phosphate transport via diffusion (extracellular to periplasm) (PItex)
   Phosphate [extracellular space] <=> Phosphate [periplasm]
   Genes: WP_043829208.1 or WP_052402241.1

73. Propionate transport via diffusion (PPAtex)
   Propionate (n-C3:0) [extracellular space] <=> Propionate (n-C3:0) [periplasm]
   Genes: WP_043829208.1 or WP_052402241.1

74. 3-phenylpropionate transport via diffusion (extracellular to periplasm) (PPPNtex)
   Phenylpropanoate [extracellular space] <=> Phenylpropanoate [periplasm]

75. L-Prolinylglycine transport via diffusion (extracellular to periplasm) (PROGLYtex)
   L-Prolinylglycine [extracellular space] <=> L-Prolinylglycine [periplasm]

76. Pyruvate transport via diffusion (extracellular to periplasm) (PYRtex)
   Pyruvate [extracellular space] <=> Pyruvate [periplasm]
   Genes: WP_043829208.1 or WP_052402241.1

77. Raffinose transport transport via diffusion extracellular to periplasm (RAFFtex)
   Raffinose [extracellular space] <=> Raffinose [periplasm]
   Genes: WP_043829571.1 or WP_043830633.1

78. Shikimate transport via diffusion (extracellular to periplasm) (SKMtex)
   Shikimate [extracellular space] <=> Shikimate [periplasm]

79. Sulfite transport via diffusion (extracellular to periplasm) (SO3tex)
   Sulfite [extracellular space] <=> Sulfite [periplasm]
   Genes: WP_043829208.1 or WP_052402241.1

80. Sulfate transport via diffusion (extracellular to periplasm) (SO4tex)
   Sulfate [extracellular space] <=> Sulfate [periplasm]
   Genes: WP_043829208.1 or WP_052402241.1

81. Succinate transport via diffusion (extracellular to periplasm) (SUCCtex)
   Succinate [extracellular space] <=> Succinate [periplasm]

82. Sulfoaceate transport via diffusion (extracellular to periplasm) (SULFACtex)
   Sulfoacetate [extracellular space] <=> Sulfoacetate [periplasm]
   Genes: WP_043829208.1 or WP_052402241.1

83. D-tartrate transport via diffusion (extracellular to periplasm) (TARTRDtex)
   D-tartrate [extracellular space] <=> D-tartrate [periplasm]

84. Taurine transport via diffusion (extracellular to periplasm) (TAURtex)
   Taurine [extracellular space] <=> Taurine [periplasm]
   Genes: WP_043829208.1 or WP_052402241.1

85. Tetrathionate transport via diffusion extracellular to periplasm (TETtex)
   Tetrathionate [extracellular space] <=> Tetrathionate [periplasm]
   Genes: WP_043829571.1

86. L-threonine transport via diffusion (extracellular to periplasm) (THRtex)
   L-Threonine [extracellular space] <=> L-Threonine [periplasm]

87. Thiosulfate transport via diffusion (extracellular to periplasm) (TSULtex)
   Thiosulfate [extracellular space] <=> Thiosulfate [periplasm]
   Genes: WP_043829208.1 or WP_052402241.1

88. Uracil transport via diffusion (extracellular to periplasm) (URAtex)
   Uracil [extracellular space] <=> Uracil [periplasm]

89. Urea transport via diffusion (extracellular to periplasm) (UREAtex)
   Urea [extracellular space] <=> Urea [periplasm]

90. L-valine transport via diffusion (extracellular to periplasm) (VALtex)
   L-Valine [extracellular space] <=> L-Valine [periplasm]
   Genes: WP_043829208.1 or WP_052402241.1

91. Zinc (Zn+2) transport via diffusion (extracellular to periplasm) (Zn2tex)
   Zinc [extracellular space] <=> Zinc [periplasm]
   Genes: WP_043829208.1 or WP_052402241.1